Phospholipid metabolism in Bacillus mesophilus

Class: Lipid metabolism. Proteins placed by automatic annotation (unreviewed entries).

Member: acyl phosphate:glycerol-3-phosphate acyltransferase (EC 2.3.1.275). Genes: plsY (G4D63_17805, A0A6M0QB38)
  an acyl phosphate + sn-glycerol 3-phosphate = a 1-acyl-sn-glycero-3-phosphate + phosphate [RHEA:34075]
Member: phosphate acyltransferase (EC 2.3.1.274). Genes: plsX (G4D63_00825, A0A6M0Q487)
  a fatty acyl-[ACP] + phosphate = an acyl phosphate + holo-[ACP] [RHEA:42292]
